UDP-alpha-D-glucuronate biosynthesis in Mycobacterium triviale

Class: Nucleotide-sugar biosynthesis. Proteins placed by automatic annotation (unreviewed entries).

Sub-pathway: UDP-alpha-D-glucuronate from UDP-alpha-D-glucose
Step 1 of 1: UDP-glucose 6-dehydrogenase (EC 1.1.1.22). Genes: AWC30_08940 (A0A1X2EKR7)
  UDP-alpha-D-glucose + 2 NAD(+) + H2O = UDP-alpha-D-glucuronate + 2 NADH + 3 H(+) [RHEA:23596]
